A KEGG organism pathway
Organism: Castanea sativa (European chestnut) (Eukaryotes > Plants > Eudicots > Beech family)
Projected from a reference pathway through KEGG orthologs, so not all of it need apply to this organism.
Only part of this genome's gene assignments is listed here.

Genes
  142619279: stromal 70 kDa heat shock-related protein, chloroplastic [K03283]
  142610576: SNW domain-containing protein 1 [K06063]
  142618037: peptidyl-prolyl isomerase H (cyclophilin H) [K09567; EC 5.2.1.8]
  142624146: pre-mRNA-processing factor 19-like isoform X1 [K10599; EC 2.3.2.27]
  142613407: small nuclear ribonucleoprotein D1 [K11087]
  142630285: small nuclear ribonucleoprotein SmD3b-like [K11088]
  142613250: U1 small nuclear ribonucleoprotein A [K11091]
  142628305: U2 small nuclear ribonucleoprotein A' [K11092]
  142626311: U1 small nuclear ribonucleoprotein 70kDa [K11093]
  142608066: U2 small nuclear ribonucleoprotein B'' [K11094]
  142613997: uncharacterized protein LOC142613997 [K11096]
  142623827: SART-1 family protein DOT2-like [K11984]
  142612641: U6 snRNA-associated Sm-like protein LSm2 [K12621]
  142620004: sm-like protein LSM5 [K12624]
  142609345: U6 snRNA-associated Sm-like protein LSm6 [K12625]
  142611164: U4/U6 small nuclear ribonucleoprotein PRP4 [K12662]
  142609720: peptidyl-prolyl cis-trans isomerase-like 1 [K12733; EC 5.2.1.8]
  142621659: ATP-dependent RNA helicase DDX46/PRP5 [K12811; EC 5.6.2.7]
  142609228: DEAD-box ATP-dependent RNA helicase 15 isoform X1 [K12812; EC 5.6.2.7]
  142636012: DEAD-box ATP-dependent RNA helicase 15-like [K12812; EC 5.6.2.7]
  142631666: pre-mRNA-splicing factor ATP-dependent RNA helicase DHX16 [K12813; EC 5.6.2.6]
  142628024: RNA-binding protein 25 [K12822]
  142627829: transcription elongation regulator 1 [K12824]
  142619101: splicing factor 3A subunit 1 [K12825]
  142629806: splicing factor 3A subunit 2 [K12826]
  142619946: splicing factor 3A subunit 3 [K12827]
  142612886: splicing factor 3B subunit 1 [K12828]
  142636019: splicing factor 3B subunit 2 [K12829]
  142623515: splicing factor 3B subunit 5 [K12832]
  142608417: pre-mRNA branch site protein p14 [K12833]
  142613179: ATP-dependent RNA helicase DDX42 [K12835; EC 5.6.2.7]
  142620349: survival of motor neuron-related-splicing factor 30 [K12839]
  142637002: splicing factor 45 [K12840]
  142639756: U2-associated protein SR140 [K12842]
  142641297: U4/U6 small nuclear ribonucleoprotein PRP3 [K12843]
  142614096: U4/U6 small nuclear ribonucleoprotein SNU13 [K12845]
  142622508: U4/U6.U5 tri-snRNP-associated protein 3 [K12846]
  142628075: pre-mRNA-splicing factor 38A [K12849]
  142615480: pre-mRNA-splicing factor 38B [K12850]
  142614088: 110 kDa U5 small nuclear ribonucleoprotein component CLO [K12852]
  142640406: pre-mRNA-processing factor 6 [K12855]
  142637052: pre-mRNA-processing factor 8 [K12856]
  142624104: U5 snRNP protein, DIM1 family [K12859]
  142627421: pre-mRNA-splicing factor CDC5/CEF1 [K12860]
  142631004: pre-mRNA-splicing factor SPF27 [K12861]
  142625876: pleiotropic regulator 1 [K12862]
  142638927: protein CWC15 [K12863]
  142613266: beta-catenin-like protein 1 [K12864]
  142610824: polyglutamine-binding protein 1 [K12865]
  142636340: pre-mRNA-splicing factor SYF1 [K12867]
  142618884: pre-mRNA-splicing factor ISY1 [K12870]
  142607459: pre-mRNA-splicing factor RBM22/SLT11 [K12872]
  142617717: intron-binding protein aquarius [K12874]
  142624053: apoptotic chromatin condensation inducer in the nucleus [K12875]
  142618000: protein mago nashi [K12877]
  142617207: THO complex subunit 1 [K12878]
  142629768: THO complex subunit 2 [K12879]
  142640935: THO complex subunit 3 [K12880]
  142606698: THO complex subunit 4A [K12881]
  142612982: THO complex subunit 4D-like [K12881]
  142641216: THO complex subunit 4B-like [K12881]
  142607349: nuclear cap-binding protein subunit 1 [K12882]
  142640981: nuclear cap-binding protein subunit 2 [K12883]
  142613741: serine/arginine-rich splicing factor SR30 isoform X1 [K12890]
  142620931: serine/arginine-rich splicing factor SR34A [K12890]
  142613009: uncharacterized protein LOC142613009 isoform X1 [K12891]
  142643027: ATP-dependent RNA helicase [K13025; EC 5.6.2.7]
  142607374: RNA-binding protein FUS [K13098]
  142624516: G patch domain and KOW motifs-containing protein [K13101]
  142628288: pre-mRNA-splicing factor CWC26 [K13106]
  142622590: THO complex subunit 5 [K13174]
  142621595: THO complex subunit 6 [K13175]
  142618294: THO complex subunit 7 [K13176]
  142626565: U2 spliceosomal RNA [K14277]
  142626571: U2 spliceosomal RNA [K14277]
  142626572: U2 spliceosomal RNA [K14277]
  142626577: U2 spliceosomal RNA [K14277]
  142637707: U2 spliceosomal RNA [K14277]
  142605419: U5 spliceosomal RNA [K14279]

This pathway is Spliceosome - Castanea sativa (European chestnut).
KEGG pathway csaa03040
Class: Genetic Information Processing > Transcription

After transcription, eukaryotic mRNA precursors contain protein-coding exons and noncoding introns. In the following splicing, introns are excised and exons are joined by a macromolecular complex, the spliceosome. The standard spliceosome is made up of five small nuclear ribonucleoproteins (snRNPs), U1, U2, U4, U5, and U6 snRNPs, and several spliceosome-associated proteins (SAPs). Spliceosomes are not a simple stable complex, but a dynamic family of particles that assemble on the mRNA precursor and help fold it into a conformation that allows transesterification to proceed. Various spliceosome forms (e.g. A-, B- and C-complexes) have been identified.
